MapMan bin: Protein modification > acetylation > N-terminal acetylase (NatE)
Species: Lolium perenne
Database: MapMan bin assignment (PLAZA 5.0)
Identifier: 18.2.5
Parent bin: Protein modification > acetylation

Genes assigned to this bin (1):
- V3.Lp_chr3_0G13010
